Protein lipoylation via endogenous pathway in Corallococcus coralloides DSM 2259

Class: Protein modification. Proteins placed by automatic annotation (unreviewed entries).

Sub-pathway: protein N(6)-(lipoyl)lysine from octanoyl-[acyl-carrier-protein]
Step 1 of 2: lipoyl(octanoyl) transferase (EC 2.3.1.181). Genes: lipB (COCOR_03729, H8MPR6)
  octanoyl-[ACP] + L-lysyl-[protein] = N(6)-octanoyl-L-lysyl-[protein] + holo-[ACP] + H(+) [RHEA:17665]
Step 2 of 2: lipoyl synthase (EC 2.8.1.8). Genes: lipA (COCOR_03726, H8MPR3)
  [[Fe-S] cluster scaffold protein carrying a second [4Fe-4S](2+) cluster] + N(6)-octanoyl-L-lysyl-[protein] + 2 oxidized [2Fe-2S]-[ferredoxin] + 2 S-adenosyl-L-methionine + 4 H(+) = [[Fe-S] cluster scaffold protein] + N(6)-[(R)-dihydrolipoyl]-L-lysyl-[protein] + 4 Fe(3+) + 2 hydrogen sulfide + 2 5'-deoxyadenosine + 2 L-methionine + 2 reduced [2Fe-2S]-[ferredoxin] [RHEA:16585]
